KBase model GCF_001305615.1: D-Glutamine and D-glutamate metabolism
Organism: Actibacterium sp. EMB200-NS6
3 reactions and 3 genes.
The model file names no subsystems; reactions are grouped by the subsystem or pathway that their identifiers have in BiGG, VMH, KEGG or MetaCyc, so a group may be only a fragment of its pathway.

- ATP + L-Alanine + UDP-MurNAc => ADP + Phosphate + H+ + UDP-N-acetylmuramoyl-L-alanine in the cytosol. UDP-N-acetylmuramate:L-alanine ligase (ADP-forming) (EC 6.3.2.8), encoded by TQ29_RS06005.
- ATP + D-Glutamate + UDP-N-acetylmuramoyl-L-alanine => ADP + Phosphate + H+ + UDP-N-acetylmuramoyl-L-alanyl-D-glutamate in the cytosol. UDP-N-acetylmuramoyl-L-alanine:D-glutamate ligase(ADP-forming) (EC 6.3.2.9), encoded by TQ29_RS05975.
- L-Glutamate <=> D-Glutamate in the cytosol. glutamate racemase (EC 5.1.1.3), encoded by TQ29_RS10705.